KDO(2)-lipid A biosynthesis in Acinetobacter stercoris

Class: Glycolipid biosynthesis. Proteins placed by automatic annotation (unreviewed entries).

Sub-pathway: KDO(2)-lipid A from CMP-3-deoxy-D-manno-octulosonate and lipid IV(A)
Step 3 of 4: Kdo2-lipid IVA acyltransferase (EC 2.3.1.241). Genes: htrB_1 (KPC_1587, A0A2U3MYM5)
  an alpha-Kdo-(2->4)-alpha-Kdo-(2->6)-lipid IVA + a fatty acyl-[ACP] = an alpha-Kdo-(2->4)-alpha-Kdo-(2->6)-(acyl)-lipid IVA + holo-[ACP] [RHEA:69396]

Not placed at a step:
Other members. Genes: acpP (KPC_2756, A0A2U3N1P0)
